Zhx1
Organism: Rattus norvegicus (translated from human by orthology)
Evidence: text mining, prediction, high-throughput screens or automatic expansion of pathway diagrams; not curated as such by hand
Identifier: Q8R515
Protein name: Zinc fingers and homeoboxes protein 1

Text-mined or predicted regulation:
Phosphorylation at Ser47 by Csnk2a1 [PhosphoNetworks]; Csnk2a2 [PhosphoNetworks]; Pim2 [PhosphoNetworks]
Phosphorylation at Ser48 by Csnk2a1 [PhosphoNetworks]; Csnk2a2 [PhosphoNetworks]
Phosphorylation at Ser648 by Gsk3b [KEA; PMID 17570479]; Mapk8 [PhosphoNetworks]; D4A5V8 [PhosphoNetworks]